UMP biosynthesis via salvage pathway in Halobacillus locisalis

Class: Pyrimidine metabolism. Proteins placed by automatic annotation (unreviewed entries).

Sub-pathway: UMP from uracil
Step 1 of 1: uracil phosphoribosyltransferase (EC 2.4.2.9). Genes: upp (H0266_10215, A0A838CTY2)
  UMP + diphosphate = 5-phospho-alpha-D-ribose 1-diphosphate + uracil [RHEA:13017]

Sub-pathway: UMP from uridine
Step 1 of 1: uridine/cytidine kinase (EC 2.7.1.48). Genes: udk (H0266_01200, A0A838CNT4)
  cytidine + ATP = CMP + ADP + H(+) [RHEA:24674]
  uridine + ATP = UMP + ADP + H(+) [RHEA:16825]
